tRNA Charging in Paenibacillus tuaregi DSM 102801
Subsystem of AGORA2 Paenibacillus tuaregi DSM 102801, a genome-scale metabolic model of Paenibacillus tuaregi DSM 102801, version 2.01. It holds 3 reactions and 3 genes.
Reactions are grouped by the subsystem they have in other AGORA2 strains.

1. Prolyl-tRNA synthetase (PROTRS), EC 6.1.1.15
   ATP + L-proline + tRNA(Pro) → AMP + Diphosphate + L-Prolyl-tRNA(Pro)  (cytoplasm)
   Genes: BN6628_RS06000

2. glutamyl-tRNA reductase (GLUTRR), EC 1.2.1.70
   L-Glutamyl-tRNA(Glu) + H+ + NADPH → L-Glutamate 1-semialdehyde + NADP+ + tRNA (Glu)  (cytoplasm)
   Genes: BN6628_RS06470

3. Glutamyl-tRNA synthetase (GLUTRS), EC 6.1.1.17
   ATP + L-glutamate + tRNA (Glu) → AMP + L-Glutamyl-tRNA(Glu) + Diphosphate  (cytoplasm)
   Genes: BN6628_RS21670 or BN6628_RS21670